Isopentenyl diphosphate biosynthesis via DXP pathway in Rhizobium chutanense

Class: Isoprenoid biosynthesis. Proteins placed by automatic annotation (unreviewed entries).

Sub-pathway: isopentenyl diphosphate from 1-deoxy-D-xylulose 5-phosphate
Step 1 of 6: 1-deoxy-D-xylulose-5-phosphate reductoisomerase (EC 1.1.1.267). Genes: dxr (CO666_00505, A0A2A6JJ79)
  2-C-methyl-D-erythritol 4-phosphate + NADP(+) = 1-deoxy-D-xylulose 5-phosphate + NADPH + H(+) [RHEA:13717]
Step 3 of 6: 4-(cytidine 5'-diphospho)-2-C-methyl-D-erythritol kinase (EC 2.7.1.148). Genes: ispE (CO666_23270, A0A2A6J7E1)
  4-CDP-2-C-methyl-D-erythritol + ATP = 4-CDP-2-C-methyl-D-erythritol 2-phosphate + ADP + H(+) [RHEA:18437]
Step 4 of 6: 2-C-methyl-D-erythritol 2,4-cyclodiphosphate synthase (EC 4.6.1.12); 2-C-methyl-D-erythritol 4-phosphate cytidylyltransferase (EC 2.7.7.60). Genes: ispDF (CO666_31655, A0A2A6J2I1)
  4-CDP-2-C-methyl-D-erythritol 2-phosphate = 2-C-methyl-D-erythritol 2,4-cyclic diphosphate + CMP [RHEA:23864]
  2-C-methyl-D-erythritol 4-phosphate + CTP + H(+) = 4-CDP-2-C-methyl-D-erythritol + diphosphate [RHEA:13429]
Step 5 of 6: (E)-4-hydroxy-3-methylbut-2-enyl-diphosphate synthase (flavodoxin) (EC 1.17.7.3). Genes: ispG (CO666_01615, A0A2A6JJU3)
  (2E)-4-hydroxy-3-methylbut-2-enyl diphosphate + oxidized [flavodoxin] + H2O + 2 H(+) = 2-C-methyl-D-erythritol 2,4-cyclic diphosphate + reduced [flavodoxin] [RHEA:43604]
Step 6 of 6: 4-hydroxy-3-methylbut-2-enyl diphosphate reductase (EC 1.17.7.4). Genes: ispH (CO666_21725, A0A2A6J8A4)
  isopentenyl diphosphate + 2 oxidized [2Fe-2S]-[ferredoxin] + H2O = (2E)-4-hydroxy-3-methylbut-2-enyl diphosphate + 2 reduced [2Fe-2S]-[ferredoxin] + 2 H(+) [RHEA:24488]
  dimethylallyl diphosphate + 2 oxidized [2Fe-2S]-[ferredoxin] + H2O = (2E)-4-hydroxy-3-methylbut-2-enyl diphosphate + 2 reduced [2Fe-2S]-[ferredoxin] + 2 H(+) [RHEA:24825]
